Organism: Zoysia japonica ssp. nagirizaki
Source: MapMan bin assignment (PLAZA 5.0)

Genes assigned to this bin (3):
- Zjn_sc00190.1.g00050.1.am.mkhc
- Zjn_sc00095.1.g00350.1.cf.mkhc
- Zjn_sc00190.1.g00010.1.sm.mkhc

MapMan bin: Cell cycle organisation > cytokinesis > preprophase microtubule organization > TON1-TRM-PP2A (TTP) preprophase band formation complex > scaffolding component PP2A-phosphatase
Identifier: 13.4.1.2.4
Parent bin: Cell cycle organisation > cytokinesis > preprophase microtubule organization > TON1-TRM-PP2A (TTP) preprophase band formation complex
